Thiamine metabolism - Jeongeupia sp. HS-3
KEGG pathway jes00730
Organism: Jeongeupia sp. HS-3 (Prokaryotes > Bacteria > Betaproteobacteria > Jeongeupia)
Derived from the reference map by orthology, which does not show that the pathway is active here.
Class: Metabolism > Metabolism of cofactors and vitamins

Thiamine salvage pathway, HMP/HET => TMP (module M00899, complete in this genome):
1) 5-(2-Hydroxyethyl)-4-methylthiazole => 4-Methyl-5-(2-phosphooxyethyl)thiazole. ATP + 5-(2-Hydroxyethyl)-4-methylthiazole <=> ADP + 4-Methyl-5-(2-phosphooxyethyl)thiazole (R04448, EC 2.7.1.50). Catalysed by hydroxyethylthiazole kinase: thiM (JHS3_27550).
2) New starting compound: 4-Amino-5-hydroxymethyl-2-methylpyrimidine => 4-Amino-2-methyl-5-(phosphooxymethyl)pyrimidine. ATP + 4-Amino-5-hydroxymethyl-2-methylpyrimidine <=> ADP + 4-Amino-2-methyl-5-(phosphooxymethyl)pyrimidine (R03471, EC 2.7.1.49). Catalysed by hydroxymethylpyrimidine/phosphomethylpyrimidine kinase: JHS3_25480, thiD (JHS3_27570).
3) 4-Amino-2-methyl-5-(phosphooxymethyl)pyrimidine => 4-Amino-5-hydroxymethyl-2-methylpyrimidine diphosphate. ATP + 4-Amino-2-methyl-5-(phosphooxymethyl)pyrimidine <=> ADP + 4-Amino-5-hydroxymethyl-2-methylpyrimidine diphosphate (R04509, EC 2.7.4.7). Catalysed by hydroxymethylpyrimidine/phosphomethylpyrimidine kinase: JHS3_25480, thiD.
4) 4-Amino-5-hydroxymethyl-2-methylpyrimidine diphosphate + 4-Methyl-5-(2-phosphooxyethyl)thiazole => Thiamin monophosphate. 4-Amino-5-hydroxymethyl-2-methylpyrimidine diphosphate + 4-Methyl-5-(2-phosphooxyethyl)thiazole <=> Diphosphate + Thiamin monophosphate (R03223, EC 2.5.1.3). Catalysed by thiamine-phosphate pyrophosphorylase: thiE-2 (JHS3_27560).

Thiamine biosynthesis, prokaryotes, AIR (+ DXP/tyrosine) => TMP/TPP (module M00127, partly present):
1) Sulfur-carrier protein => Adenylyl-[sulfur-carrier protein]. Reaction R07459. No gene is listed for this step.
2) Adenylyl-[sulfur-carrier protein] => Thiocarboxy-[sulfur-carrier protein]. Reaction R07461. No gene is listed for this step.
3) New starting compound: L-Tyrosine => Iminoglycine. Reaction R10246. No gene is listed for this step.
4) 1-Deoxy-D-xylulose 5-phosphate + Iminoglycine + Thiocarboxy-[sulfur-carrier protein] => 2-[(2R,5Z)-2-Carboxy-4-methylthiazol-5(2H)-ylidene]ethyl phosphate. 1-Deoxy-D-xylulose 5-phosphate + Iminoglycine + Thiocarboxy-[sulfur-carrier protein] <=> 2-[(2R,5Z)-2-Carboxy-4-methylthiazol-5(2H)-ylidene]ethyl phosphate + Sulfur-carrier protein + 2 H2O (R10247, EC 2.8.1.10). Catalysed by thiazole synthase: thiG (JHS3_20530).
5) 2-[(2R,5Z)-2-Carboxy-4-methylthiazol-5(2H)-ylidene]ethyl phosphate => 2-(2-Carboxy-4-methylthiazol-5-yl)ethyl phosphate. Reaction R09977. No gene is listed for this step.
6) New starting compound: Aminoimidazole ribotide => 4-Amino-2-methyl-5-(phosphooxymethyl)pyrimidine. Aminoimidazole ribotide + S-Adenosyl-L-methionine <=> 4-Amino-2-methyl-5-(phosphooxymethyl)pyrimidine + 5'-Deoxyadenosine + L-Methionine + Formate + CO (R03472, EC 4.1.99.17). Catalysed by phosphomethylpyrimidine synthase: thiC (JHS3_22680).
7) 4-Amino-2-methyl-5-(phosphooxymethyl)pyrimidine => 4-Amino-5-hydroxymethyl-2-methylpyrimidine diphosphate. Reaction R04509 (JHS3_25480, thiD), as in step 3 of module M00899.
8) 4-Amino-5-hydroxymethyl-2-methylpyrimidine diphosphate + 2-(2-Carboxy-4-methylthiazol-5-yl)ethyl phosphate => Thiamin monophosphate. 4-Amino-5-hydroxymethyl-2-methylpyrimidine diphosphate + 2-(2-Carboxy-4-methylthiazol-5-yl)ethyl phosphate <=> Thiamin monophosphate + Diphosphate + CO2 (R10712, EC 2.5.1.3). Catalysed by thiamine-phosphate pyrophosphorylase: thiE-2.
9) Thiamin monophosphate => Thiamin diphosphate. ATP + Thiamin monophosphate <=> ADP + Thiamin diphosphate (R00617, EC 2.7.4.16). Catalysed by thiamine-monophosphate kinase: thiL (JHS3_07820).

Further reactions:
Thiamin monophosphate => Thiamine. Thiamin monophosphate + H2O <=> Thiamine + Orthophosphate (R02135, EC 3.1.3.100). Catalysed by ribosome biogenesis GTPase / thiamine phosphate phosphatase: rsgA (JHS3_13310).
Thiamin diphosphate => Thiamin monophosphate. Thiamin diphosphate + H2O <=> Thiamin monophosphate + Orthophosphate (R00615, EC 3.6.1.-). Catalysed by ribosome biogenesis GTPase / thiamine phosphate phosphatase: rsgA.
Thiamin diphosphate => Thiamin triphosphate. Thiamin diphosphate + ADP <=> Thiamin triphosphate + AMP (R11319, EC 2.7.4.3). Catalysed by adenylate kinase: adk (JHS3_00660).
D-Glyceraldehyde 3-phosphate + Pyruvate => 1-Deoxy-D-xylulose 5-phosphate. Pyruvate + D-Glyceraldehyde 3-phosphate <=> 1-Deoxy-D-xylulose 5-phosphate + CO2 (R05636, EC 2.2.1.7). Catalysed by 1-deoxy-D-xylulose-5-phosphate synthase: dxs (JHS3_04340).
[Enzyme]-cysteine + L-Cysteine => [Enzyme]-S-sulfanylcysteine. [Enzyme]-cysteine + L-Cysteine <=> [Enzyme]-S-sulfanylcysteine + L-Alanine (R07460, EC 2.8.1.7). Catalysed by cysteine desulfurase: iscS (JHS3_01260).

Modules complete in this genome:
Thiamine salvage pathway, HMP/HET => TMP (M00899)
